Pentose phosphate pathway in Streptomyces mimosae

Class: Carbohydrate degradation. Proteins placed by automatic annotation (unreviewed entries).

Sub-pathway: D-glyceraldehyde 3-phosphate and beta-D-fructose 6-phosphate from D-ribose 5-phosphate and D-xylulose 5-phosphate (non-oxidative stage)
Step 2 of 3: transaldolase (EC 2.2.1.2). Genes: tal (FH607_006090, A0A5N6AKY8)
  D-sedoheptulose 7-phosphate + D-glyceraldehyde 3-phosphate = D-erythrose 4-phosphate + beta-D-fructose 6-phosphate [RHEA:17053]

Sub-pathway: D-ribulose 5-phosphate from D-glucose 6-phosphate (oxidative stage)
Step 1 of 3: glucose-6-phosphate dehydrogenase (NADP(+)) (EC 1.1.1.49); glucose-6-phosphate dehydrogenase [NAD(P)(+)] (EC 1.1.1.363). Genes: zwf (FH607_006085, A0A5N6AJ95), zwf (FH607_002525, A0A5N6APA5)
  D-glucose 6-phosphate + NADP(+) = 6-phospho-D-glucono-1,5-lactone + NADPH + H(+) [RHEA:15841]
Step 2 of 3: 6-phosphogluconolactonase (EC 3.1.1.31). Genes: pgl (FH607_006075, A0A5N6AM68)
  6-phospho-D-glucono-1,5-lactone + H2O = 6-phospho-D-gluconate + H(+) [RHEA:12556]
Step 3 of 3: phosphogluconate dehydrogenase (NADP(+)-dependent, decarboxylating) (EC 1.1.1.44). Genes: gndA (FH607_026410, A0A5N5ZY34)
  6-phospho-D-gluconate + NADP(+) = D-ribulose 5-phosphate + CO2 + NADPH [RHEA:10116]
